# Cell cycle organisation > DNA replication > initiation > GINS DNA replication fork maintenance complex > component SLD5

Organism: Musa acuminata
Source: MapMan bin assignment (PLAZA 5.0)

Genes assigned to this bin (1):
- Ma05_g24020

Identifier: 13.2.2.5.4
Parent bin: Cell cycle organisation > DNA replication > initiation > GINS DNA replication fork maintenance complex
